Organism: Beta vulgaris
Source: MapMan bin assignment (PLAZA 5.0)

Genes assigned to this bin (1):
- EL10Ac5g10465

MapMan bin: RNA biosynthesis > RNA polymerase II-dependent transcription > transcription co-activation > SAGA complex > HAT histone acetyltransferase module > component GCN5/ADA4
Identifier: 15.3.4.3.1.1
Parent bin: RNA biosynthesis > RNA polymerase II-dependent transcription > transcription co-activation > SAGA complex > HAT histone acetyltransferase module
